Protoheme biosynthesis in Pseudonocardia hydrocarbonoxydans

Class: Porphyrin-containing compound metabolism. Proteins placed by automatic annotation (unreviewed entries).

Member: coproporphyrinogen III oxidase (coproporphyrin-forming) (EC 1.3.3.15). Genes: hemY (PHY01_07670, A0A4Y3WI71)
  coproporphyrinogen III + 3 O2 = coproporphyrin III + 3 H2O2 [RHEA:43436]
Member: coproporphyrin ferrochelatase (EC 4.99.1.9). Genes: hemH (PHY01_02560, A0A4Y3WGI0)
  Fe-coproporphyrin III + 2 H(+) = coproporphyrin III + Fe(2+) [RHEA:49572]
